Organism: Solidesulfovibrio carbinolicus. Proteins placed by automatic annotation (unreviewed entries).

Other members. Genes: C3Y92_03035 (A0A4P6HK88), C3Y92_16205 (A0A4P6I419), C3Y92_10845 (A0A4V0YQW2)

Pathway: alginate biosynthesis (glycan biosynthesis) in Solidesulfovibrio carbinolicus.
